Organism: Geodermatophilus obscurus. Proteins placed by automatic annotation (unreviewed entries).

Sub-pathway: 2-amino-4-hydroxy-6-hydroxymethyl-7,8-dihydropteridine diphosphate from 7,8-dihydroneopterin triphosphate
Step 3 of 4: dihydroneopterin aldolase (EC 4.1.2.25). Genes: SAMN05660359_01633 (A0A1I5ENW3)
  7,8-dihydroneopterin = 6-hydroxymethyl-7,8-dihydropterin + glycolaldehyde [RHEA:10540]
Step 4 of 4: 2-amino-4-hydroxy-6-hydroxymethyldihydropteridine diphosphokinase (EC 2.7.6.3). Genes: SAMN05660359_01634 (A0A1I5ENX5)
  6-hydroxymethyl-7,8-dihydropterin + ATP = (7,8-dihydropterin-6-yl)methyl diphosphate + AMP + H(+) [RHEA:11412]

Not placed at a step:
Other members. Genes: SAMN05660359_01331 (A0A1I5EDQ0), SAMN05660359_03547 (A0A1I5H8V7)

Pathway: tetrahydrofolate biosynthesis (cofactor biosynthesis) in Geodermatophilus obscurus.
